Cell cycle organisation > DNA replication > elongation > DNA polymerase delta complex > component POLD2
Dioscorea dumetorum, MapMan bin assignment (PLAZA 5.0)

Identifier: 13.2.3.2.2
Parent bin: Cell cycle organisation > DNA replication > elongation > DNA polymerase delta complex

Genes assigned to this bin (2):
- DDU179G0015
- DDU273G0172
